Pantothenate/CoA biosynthesis in Nibricoccus aquaticus HZ-65

Genome GCF_002310495.1 (Verrucomicrobiota); 7 of 13 orthologous groups present.

- PanB, Ketopantoate hydroxymethyltransferase (COG0413; EC 2.1.2.11): CMV30_RS06310 (WP_096055229.1, 258 aa)
  (6R)-5,10-methylene-5,6,7,8-tetrahydrofolate + 3-methyl-2-oxobutanoate + H2O = 2-dehydropantoate + (6S)-5,6,7,8-tetrahydrofolate
- PanE, Ketopantoate reductase (COG1893; EC 1.1.1.169): CMV30_RS00450 (WP_096054201.1, 290 aa), CMV30_RS10830 (WP_096056042.1, 307 aa)
  (R)-pantoate + NADP(+) = 2-dehydropantoate + NADPH + H(+)
- PanD, Aspartate 1-decarboxylase (COG0853; EC 4.1.1.11): CMV30_RS16675 (WP_096057077.1, 121 aa)
  L-aspartate + H(+) = beta-alanine + CO2
- PanC, Pantothenate synthetase (pantoate--beta-alanine ligase, AMP-forming) (COG0414; EC 6.3.2.1): CMV30_RS10820 (WP_096056040.1, 280 aa)
  (R)-pantoate + beta-alanine + ATP = (R)-pantothenate + AMP + diphosphate + H(+)
- CoaBC, Phosphopantothenoylcysteine synthetase (COG0452; EC 4.1.1.36;EC 6.3.2.5): CMV30_RS02515 (WP_175414705.1, 213 aa), CMV30_RS14220 (WP_096056656.1, 185 aa)
  N-[(R)-4-phosphopantothenoyl]-L-cysteine + H(+) = (R)-4'-phosphopantetheine + CO2; (R)-4'-phosphopantothenate + L-cysteine + CTP = N-[(R)-4-phosphopantothenoyl]-L-cysteine + CMP + diphosphate + H(+)
- CoaD, Phosphopantetheine adenylyltransferase (COG0669; EC 2.7.7.3): CMV30_RS03085 (WP_245844382.1, 177 aa)
  (R)-4'-phosphopantetheine + ATP + H(+) = 3'-dephospho-CoA + diphosphate
- CoaE, Dephospho-CoA kinase (COG0237; EC 2.7.1.24): CMV30_RS16875 (WP_096057112.1, 194 aa)
  3'-dephospho-CoA + ATP = ADP + CoA + H(+)
Not found in this genome: GadA (COG0076), aPPS (COG1701), CoaA (COG1072), PanK (COG5146), PoK (COG1829), CAB4 (COG1019)
